Galactose metabolism in unclassified Lachnospiraceae (metagenomic species pangenome msp_1831)
Subsystem of Gut microbiome atlas model msp_1831, a genome-scale metabolic model of unclassified Lachnospiraceae (metagenomic species pangenome msp_1831). It holds 17 reactions.
The model file names no subsystems; reactions are grouped by the subsystem or pathway that their identifiers have in BiGG, VMH, KEGG or MetaCyc, so a group may be only a fragment of its pathway.

- UDP-glucose ⇌ UDP-galactose in the cytosol. UDPglucose 4-epimerase (EC 5.1.3.2), no gene assigned.
- UDP-galactose ⇌ UDP-D-galacto-1,4-furanose in the cytosol. UDP-D-galactopyranose furanomutase (EC 5.4.99.9), no gene assigned.
- H2O + Galactosylglycerol → Glycerol + Galactose in the cytosol. Galactosylglycerol galactohydrolase (EC 3.2.1.22), no gene assigned.
- H2O + Galactinol → Galactose + L-Inositol in the cytosol. 1-alpha-D-Galactosyl-myo-inositol galactohydrolase (EC 3.2.1.22), no gene assigned.
- H2O + Epimelibiose → Galactose + D-Mannose in the cytosol. Epimelibiose galactohydrolase (EC 3.2.1.22), no gene assigned.
- H2O + Melibiitol → Galactose + Sorbitol in the cytosol. Melibiitol galactohydrolase (EC 3.2.1.22), no gene assigned.
- 6-Phospho-D-galactose ⇌ D-Tagatose 6-phosphate in the cytosol. D-Galactose 6-phosphate ketol-isomerase (EC 5.3.1.26), no gene assigned.
- ATP + D-Tagatose 6-phosphate → ADP + D-Tagatose 1,6-biphosphate in the cytosol. ATP:D-tagatose-6-phosphate 1-phosphotransferase (EC 2.7.1.11, 2.7.1.144, 2.7.1.145, 2.7.1.56), no gene assigned.
- ITP + D-Tagatose 6-phosphate ⇌ IDP + D-Tagatose 1,6-biphosphate in the cytosol. ITP:D-Tagatose 6-phosphate 1-phosphotransferase (EC 2.7.1.11), no gene assigned.
- CTP + D-Tagatose 6-phosphate → CDP + D-Tagatose 1,6-biphosphate in the cytosol. CTP:D-Tagatose 6-phosphate 1-phosphotransferase (EC 2.7.1.11), no gene assigned.
- UTP + D-Tagatose 6-phosphate → UDP + D-Tagatose 1,6-biphosphate in the cytosol. UTP:D-Tagatose 6-phosphate 1-phosphotransferase (EC 2.7.1.11), no gene assigned.
- H2O + Stachyose → Galactose + Melitose in the cytosol. a-galactosidase (stachyose) (EC 3.2.1.22), no gene assigned.
- H2O + Melitose → Sucrose + Galactose in the cytosol. Raffinose galactohydrolase (EC 3.2.1.22), no gene assigned.
- H2O + Sucrose → D-Glucose + D-Fructose in the cytosol. alpha-D-Glucoside glucohydrolase (EC 3.2.1.20, 3.2.1.26, 3.2.1.48), no gene assigned.
- H2O + Manninotriose → Galactose + Melibiose in the cytosol. rxn03838 (EC 3.2.1.22), no gene assigned.
- H2O + Melibiose → D-Glucose + Galactose in the cytosol. alpha-D-Glucoside glucohydrolase (EC 3.2.1.20, 3.2.1.22), no gene assigned.
- H+ + LACT + Protein N-pros-phosphohistidine → Lactose-6-phosphate + Protein histidine in the cytosol. Protein-N(pai)-phosphohistidine:sugar N(pai)-phosphotransferase (EC 2.7.1.69), no gene assigned.